Organism: Mus musculus (translated from human by orthology)
Evidence: text mining, prediction, high-throughput screens or automatic expansion of pathway diagrams; not curated as such by hand

Text-mined or predicted regulation:
1. [this gene product] ([this gene product]) induces transcription of [this gene product] [ExTRI; PMID 15981199, 16825170, 19264703]
2. Foxl2 (Forkhead box protein L2) induces transcription of [this gene product] [ExTRI; PMID 19264703]
3. Prdm14 (PR domain zinc finger protein 14) regulates transcription of [this gene product] [PAZAR, DoRothEA confidence D; PMID 20953172]
4. Sox17 induces transcription of [this gene product] [ExTRI; PMID 15981199]
5. Transcription factors without a cited paper, each regulates transcription of [this gene product]: Cebpa, Ctcf, Ets1, Foxa1, Gata2, Hnf4a, Stat1, Tfap2c [PAZAR, DoRothEA confidence D]; E2f4 [RegNetwork, TRED, DoRothEA confidence D]; Tcf12 [ENCODE-proximal]

Target: Dmrt1
Identifier: Q9QZ59
Protein name: Doublesex- and mab-3-related transcription factor 1